Selenocysteinyl-tRNA(Sec) biosynthesis in Enterocloster clostridioformis

Class: Aminoacyl-tRNA biosynthesis. Proteins placed by automatic annotation (unreviewed entries).

Sub-pathway: selenocysteinyl-tRNA(Sec) from L-seryl-tRNA(Sec) (bacterial route)
Step 1 of 1: L-seryl-tRNA(Sec) selenium transferase (EC 2.9.1.1). Genes: selA (NCTC11224_00460, A0A2X2TPE1)
  L-seryl-tRNA(Sec) + selenophosphate + H(+) = L-selenocysteinyl-tRNA(Sec) + phosphate [RHEA:22728]
